Priestia megaterium QM B1551

Carbohydrate-active enzymes of this genome, by CAZy family (locus or protein name [GenBank protein]).
Taxonomy ID: 545693
Lineage: cellular organisms; Bacteria; Bacillati; Bacillota; Bacilli; Caryophanales; Bacillaceae; Priestia; Priestia megaterium
Glycoside Hydrolases (GH) in 38 proteins; GlycosylTransferases (GT) in 52 proteins; Polysaccharide Lyases (PL) in 1 proteins; Carbohydrate Esterases (CE) in 11 proteins; Carbohydrate-Binding Modules (CBM) in 24 proteins

GH1 (3): BMQ_3354 [ADE70376.1]; BMQ_1607 [ADE68639.1]; BMQ_3367 (fragment) [ADE70389.1]
GH2 (1): BMQ_2169 (LacZ) [ADE69198.1]
GH4 (3): BMQ_0772 (LicH) [ADE67805.1]; BMQ_1015 [ADE68048.1]; BMQ_2753 (MelA) [ADE69775.1]
GH13 (5): α-amylase (AmyE;BMQ_2493) [ADE69515.1]; BMQ_0659 [ADE67693.1]; BMQ_0957 (TreC) [ADE67990.1]; BMQ_1439 (MalL) [ADE68471.1]; BMQ_5241 (AmyL) [ADE72218.1]
GH14+CBM20 (1): BMQ_0356 [ADE67438.1]
GH23 (1): BMQ_0725 [ADE67759.1]
GH25 (3): BMQ_2321 [ADE69345.1]; BMQ_2427 (LyC) [ADE69449.1]; BMQ_2786 [ADE69808.1]
GH31 (2): BMQ_3426 [ADE70448.1]; α-sulfoquinovosidase (BmSQase; BMQ_3646) [ADE70659.1]
GH32 (3): BMQ_1584 (CscA) [ADE68616.1]; BMQ_1555 (SacC) [ADE68587.1]; BMQ_3860 (ScrB) [ADE70873.1]
GH32+CBM66+CBM38+GH32+CBM66 (1): BMQ_1592 (SacC) [ADE68624.1]
GH36 (1): BMQ_0457 [ADE67518.1]
GH42 (1): BMQ_1900 [ADE68929.1]
GH57+GT4 (1): BMQ_4509 [ADE71518.1]
GH68 (2): BMQ_1554 [ADE68586.1]; BMQ_1586 [ADE68618.1]
GH170 (2): BMQ_0883 [ADE67916.1]; BMQ_1018 [ADE68051.1]
GH176 (1): BMQ_3934 [ADE70946.1]
GT1 (3): BMQ_1499 [ADE68531.1]; BMQ_3110 [ADE70132.1]; BMQ_3256 [ADE70278.1]
GT2 (16): BMQ_0937 [ADE67970.1]; BMQ_1110 [ADE68143.1]; BMQ_2022 [ADE69051.1]; BMQ_2115 [ADE69144.1]; BMQ_2950 [ADE69972.1]; BMQ_3833 [ADE70846.1]; BMQ_3971 [ADE70983.1]; BMQ_5221 [ADE72198.1]; BMQ_pBM50076 [ADE72415.1]; BMQ_pBM60026 [ADE72459.1]; BMQ_pBM60061 [ADE72493.1]; BMQ_1134 [ADE68167.1]; BMQ_1135 (fragment) [ADE68168.1]; BMQ_4094 (fragment) [ADE71106.1]; BMQ_pBM60017 [ADE72450.1]; BMQ_pBM60021 [ADE72454.1]
GT2+GT2 (2): BMQ_3886 [ADE70899.1]; BMQ_3884 [ADE70897.1]
GT4 (13): BMQ_1387 [ADE68419.1]; BMQ_1111 [ADE68144.1]; BMQ_1132 [ADE68165.1]; BMQ_1133 [ADE68166.1]; BMQ_1942 [ADE68971.1]; BMQ_4860 [ADE71862.1]; BMQ_pBM60015 [ADE72448.1]; BMQ_pBM60019 [ADE72452.1]; BMQ_pBM60020 [ADE72453.1]; BMQ_pBM60035 [ADE72467.1]; BMQ_1120 [ADE68153.1]; BMQ_1122 [ADE68155.1]; BMQ_5220 [ADE72197.1]
GT5 (1): BMQ_4896 (GlgA) [ADE71898.1]
GT26 (2): BMQ_1119 (TagA) [ADE68152.1]; BMQ_5128 (TagA) [ADE72106.1]
GT28 (4): BMQ_1671 (UgtP) [ADE68702.1]; BMQ_2967 [ADE69989.1]; BMQ_3029 (MurG) [ADE70051.1]; BMQ_5025 (YkoN) [ADE72004.1]
GT35 (1): BMQ_4895 (GlgP) [ADE71897.1]
GT51 (4): BMQ_0597 [ADE67653.1]; BMQ_1402 [ADE68434.1]; BMQ_2971 [ADE69993.1]; BMQ_5193 [ADE72171.1]
GT119 (3): BMQ_4023 (SpovE) [ADE71035.1]; BMQ_4276 (SpovE) [ADE71286.1]; BMQ_1368 (FtsW) [ADE68400.1]
GT121 (1): BMQ_1109 [ADE68142.1]
GTnc+GTnc (1): BMQ_pBM50075 [ADE72414.1]
PL9 (1): BMQ_1740 (possible fragment) [ADE68770.1]
CE4 (9): BMQ_0178 (PdaB) [ADE67291.1]; BMQ_1672 [ADE68703.1]; BMQ_1977 [ADE69006.1]; BMQ_1988 [ADE69017.1]; BMQ_3894 [ADE70907.1]; BMQ_4144 (YlxY) [ADE71156.1]; BMQ_0387 [ADE67469.1]; BMQ_2031 [ADE69060.1]; BMQ_3831 [ADE70844.1]
CE9 (1): BMQ_1174 (NagA) [ADE68207.1]
CE14 (1): BMQ_1386 [ADE68418.1]
CBM35+GH26 (1): BMQ_1126 [ADE68159.1]
CBM41+CBM41+CBM48+GH13 (1): BMQ_2037 (PulA) [ADE69066.1]
CBM50 (6): BMQ_2723 [ADE69745.1]; BMQ_1284 [ADE68317.1]; BMQ_2145 [ADE69174.1]; BMQ_2964 [ADE69986.1]; BMQ_4097 (CwlM) [ADE71109.1]; BMQ_4649 [ADE71653.1]
CBM50+CBM50 (4): BMQ_0476 (YocH) [ADE67533.1]; BMQ_3141 (CwlC) [ADE70163.1]; BMQ_2965 [ADE69987.1]; BMQ_3195 [ADE70217.1]
CBM50+CBM50+CBM50 (2): BMQ_2282 [ADE69307.1]; BMQ_5133 (LytF) [ADE72111.1]
CBM50+CBM50+GH18 (3): BMQ_1726 [ADE68756.1]; spore cortex-specific N-acetylglucosaminidase (SleL;YaaH;BMQ_0021) [ADE67156.1]; BMQ_1498 [ADE68530.1]
CBM68+CBM48+GH13 (1): BMQ_4837 [ADE71839.1]
CBMnc+GH13 (1): BMQ_4899 (GlgB) [ADE71901.1]